Fatty acid biosynthesis in Phenylobacterium haematophilum

Class: Lipid metabolism. Proteins placed by automatic annotation (unreviewed entries).

Member: enoyl-[acyl-carrier-protein] reductase (NADH) (EC 1.3.1.9). Genes: GGQ61_003487 (A0A840A5K6)
  a 2,3-saturated acyl-[ACP] + NAD(+) = a (2E)-enoyl-[ACP] + NADH + H(+) [RHEA:10240]
Member: beta-ketoacyl-[acyl-carrier-protein] synthase III (EC 2.3.1.180). Genes: fabH (GGQ61_000786, A0A839ZWE7)
  malonyl-[ACP] + acetyl-CoA + H(+) = 3-oxobutanoyl-[ACP] + CO2 + CoA [RHEA:12080]
Member: 3-hydroxyacyl-[acyl-carrier-protein] dehydratase (EC 4.2.1.59); trans-2-decenoyl-[acyl-carrier-protein] isomerase (EC 5.3.3.14). Genes: fabA (GGQ61_003485, A0A840A444)
  a (3R)-hydroxyacyl-[ACP] = a (2E)-enoyl-[ACP] + H2O [RHEA:13097]
  (3R)-hydroxydecanoyl-[ACP] = (2E)-decenoyl-[ACP] + H2O [RHEA:41860]
  (2E)-decenoyl-[ACP] = (3Z)-decenoyl-[ACP] [RHEA:23568]
Member: 3-oxoacyl-[acyl-carrier-protein] reductase (EC 1.1.1.100). Genes: GGQ61_000611 (A0A839ZV45)
  a (3R)-hydroxyacyl-[ACP] + NADP(+) = a 3-oxoacyl-[ACP] + NADPH + H(+) [RHEA:17397]
Member: beta-ketoacyl-[acyl-carrier-protein] synthase I (EC 2.3.1.41); beta-ketoacyl-[acyl-carrier-protein] synthase II (EC 2.3.1.179). Genes: GGQ61_000613 (A0A839ZUG3), GGQ61_002237 (A0A840A0L2)
  a fatty acyl-[ACP] + malonyl-[ACP] + H(+) = a 3-oxoacyl-[ACP] + holo-[ACP] + CO2 [RHEA:22836]
  (9Z)-hexadecenoyl-[ACP] + malonyl-[ACP] + H(+) = 3-oxo-(11Z)-octadecenoyl-[ACP] + holo-[ACP] + CO2 [RHEA:55040]
Other members. Genes: acpP (GGQ61_000612, A0A839ZTX2), GGQ61_001008 (A0A839ZY81)
